A KEGG organism pathway
Organism: Apis mellifera (honey bee) (Eukaryotes > Animals > Insects > Hymenoptera)
Projected from a reference pathway through KEGG orthologs, so not all of it need apply to this organism.

Genes:
* DCTN1-p150 (413931): dynactin subunit 1 isoform X1 [K04648]
* Arp1 (406122): actin related protein 1 [K05692]
* 551176: actin, clone 205 [K05692]
* 551369: actin, clone 205 [K05692]
* 552637: actin, clone 403-like [K05692]
* 725404: actin, muscle [K05692]
* 408388: tubulin alpha-1 chain [K07374]
* 410614: tubulin alpha chain [K07374]
* 411519: tubulin alpha-1C chain isoform X1 [K07374]
* 412886: tubulin alpha-1 chain [K07374]
* 550827: tubulin alpha-1 chain [K07374]
* 552766: tubulin alpha chain [K07374]
* 724291: tubulin alpha-1 chain [K07374]
* 100577548: tubulin beta chain isoform X2 [K07375]
* 408782: tubulin beta-1 chain [K07375]
* 410559: tubulin beta chain isoform X1 [K07375]
* 410994: tubulin beta chain [K07375]
* 410996: tubulin beta chain [K07375]
* ninaC (409937): neither inactivation nor afterpotential protein [K08834; EC 2.7.11.1]
* 410489: myosin-IIIb isoform X1 [K08834; EC 2.7.11.1]
* zip (412092): myosin heavy chain 9/10/11/14 [K10352]
* 100578575: myosin-51 [K10356]
* 409530: unconventional myosin-Ie [K10356]
* Myo61F (410960): myosin-IB isoform X1 [K10356]
* Myo31DF (552299): myosin-IA isoform X2 [K10356]
* didum (726456): unconventional myosin-Va isoform X1 [K10357]
* jar (409285): myosin heavy chain 95F isoform X1 [K10358]
* ck (726683): myosin-VIIa isoform X1 [K10359]
* 724859: unconventional myosin-IXa isoform X1 [K10360]
* Myo10A (408444): myosin XV [K10361]
* 726044: unconventional myosin-XVIIIa isoform X1 [K10362]
* cpa (552486): F-actin-capping protein subunit alpha [K10364]
* cpb (409581): F-actin-capping protein subunit beta [K10365]
* Tm2 (408414): tropomyosin-1 [K10373]
* Tm1 (408583): uncharacterized protein LOC408583 isoform X1 [K10373]
* 413205: tropomyosin 2 [K10374]
* 411508: tubulin gamma-2 chain [K10389]
* 100578704: tubulin delta chain [K10390]
* 411226: tubulin epsilon chain isoform X2 [K10391]
* unc-104 (413837): kinesin family member 1 [K10392]
* Klp10A (409727): kinesin-like protein Klp10A isoform X2 [K10393]
* Klp64D (412711): kinesin family member 3A [K10394]
* Klp3A (412131): kinesin family member 4 [K10395]
* Khc (411769): kinesin heavy chain [K10396; EC 5.6.1.3]
* 100577649: kinesin-like protein Klp61F isoform X1 [K10398]
* 551109: kinesin-like protein KIF11 isoform X2 [K10398]
* 410959: kinesin family member 12 [K10399]
* 724193: kinesin family member 18A [K10401]
* 102656082: kinesin-like protein KIF20B [K10402]
* 551711: kinesin-like protein KIF20B [K10402]
* 411018: kinesin family member 26 [K10404]
* 726506: protein claret segregational [K10405; EC 5.6.1.4]
* Klc (726991): kinesin light chain isoform X7 [K10407]
* 552070: dynein axonemal intermediate chain 1 [K10409]
* Dnali1 (551085): dynein axonemal light intermediate chain 1 [K10410]
* 724529: dynein axonemal light chain 4 [K10412]
* Dhc64C (725068): dynein heavy chain [K10413]
* btv (411639): cytoplasmic dynein 2 heavy chain 1 [K10414]
* sw (413409): cytoplasmic dynein 1 intermediate chain isoform X1 [K10415]
* Dlic (411816): cytoplasmic dynein 1 light intermediate chain 1 isoform X2 [K10416]
* 726015: cytoplasmic dynein 2 light intermediate chain 1 isoform X1 [K10417]
* 725312: dynein light chain LC8-type [K10418]
* robl (726176): dynein light chain roadblock-type 2 [K10419]
* Dlc90F (551652): dynein light chain Tctex-type 1/3 [K10420]
* DCTN2-p50 (412267): dynactin subunit 2 [K10424]
* 102656311: uncharacterized protein LOC102656311 [K10425]
* DCTN4-p62 (725207): dynactin subunit 4 [K10426]
* DCTN6-p27 (408585): dynactin subunit 6 [K10428]
* 100578990: dynein intermediate chain 3, ciliary isoform X5 [K11143]
* 100578129: kinesin-like protein KIN-7I [K11498]
* 725469: kinesin-related protein 4 [K11498]
* wupA (410815): troponin I, cardiac muscle [K12044]
* TpnT (411184): troponin T, fast skeletal muscle [K12046]
* Mlc-c (551149): myosin light chain 6 [K12751]
* sqh (550973): myosin regulatory light chain 12 [K12757]
* hook (412262): protein Hook homolog 3 [K16536]
* Arp1 (551438): actin-related protein 1 [K16575]
* Arp10 (413144): actin-related protein 10 isoform X2 [K16576]
* 410851: bicaudal D-related protein homolog [K16756]
* 552508: kinesin-like protein KIF23 isoform X2 [K17387]
* 724731: kinesin-like protein KIF23 isoform X1 [K17387]
* Mhc (409843): myosin heavy chain 6/7 [K17751]
* 409869: uncharacterized protein LOC409869 isoform X1 [K17914]
* neb (412638): kinesin family member 14 [K17915]
* Klp68D (409676): kinesin family member 3B [K20196]
* 411814: kinesin family member 17 [K20198]
* Klp31E (411068): kinesin-like protein KIF21A isoform X4 [K24185]
* 100576290: dynein axonemal intermediate chain 4 [K24723]
* Kap3 (551999): kinesin-associated protein 3 [K25388]

Name of this pathway: Motor proteins - Apis mellifera (honey bee)
KEGG pathway ame04814
Class: Cellular Processes > Cell motility
